Organism: Sphingobium vermicomposti. Proteins placed by automatic annotation (unreviewed entries).

Sub-pathway: dUMP from dCTP (dUTP route)
Step 1 of 2: dCTP deaminase (EC 3.5.4.13). Genes: dcd (FHS54_001652, A0A846MH45)
  dCTP + H2O + H(+) = dUTP + NH4(+) [RHEA:22680]
Step 2 of 2: dUTP diphosphatase (EC 3.6.1.23). Genes: dut (FHS54_002395, A0A846MHJ5)
  dUTP + H2O = dUMP + diphosphate + H(+) [RHEA:10248]

Pathway: dUMP biosynthesis (pyrimidine metabolism) in Sphingobium vermicomposti.
